Oxidative phosphorylation - Tenacibaculum tangerinum
KEGG pathway ttg00190
Organism: Tenacibaculum tangerinum (Prokaryotes > Bacteria > Bacteroidota > Tenacibaculum)
Projected from a reference pathway through KEGG orthologs, so not all of it need apply to this organism.
Only part of this genome's gene assignments is listed here.
Class: Metabolism > Energy metabolism

## Reactions
* Succinate + Quinone => Fumarate + Hydroquinone. Quinone + Succinate <=> Hydroquinone + Fumarate (R02164, EC 1.3.5.1). Catalysed by succinate dehydrogenase flavoprotein subunit: P8625_11270; succinate dehydrogenase iron-sulfur subunit: P8625_11275; succinate dehydrogenase cytochrome b subunit: P8625_11265.

## Other genes on the map
* P8625_08600: inorganic diphosphatase [K01507; EC 3.6.1.1]
* atpB (P8625_11660): F-type H+-transporting ATPase subunit a [K02108]
* atpE (P8625_11665): F-type H+-transporting ATPase subunit c [K02110]
* atpA (P8625_11680): F0F1 ATP synthase subunit alpha [K02111; EC 7.1.2.2, 7.2.2.1]
* atpD (P8625_10065): F0F1 ATP synthase subunit beta [K02112; EC 7.1.2.2, 7.2.2.1]
* atpH (P8625_11675): F-type H+-transporting ATPase subunit delta [K02113]
* atpG (P8625_11685): F-type H+-transporting ATPase subunit gamma [K02115]
* cyoE (P8625_10225): heme o synthase [K02257; EC 2.5.1.141]
* P8625_10925: COX15\/CtaA family protein [K02259; EC 1.17.99.9]
* P8625_08130: cbb3-type cytochrome c oxidase subunit I [K02274; EC 7.1.1.9]
* P8625_08135: cytochrome c oxidase subunit II [K02275; EC 7.1.1.9]
* P8625_10215: cytochrome c oxidase subunit 3 [K02276; EC 7.1.1.9]
* P8625_10220: cytochrome c oxidase subunit 3 [K02276; EC 7.1.1.9]
* P8625_10210: cytochrome C oxidase subunit IV family protein [K02277; EC 7.1.1.9]
* P8625_06180: NAD(P)\/FAD-dependent oxidoreductase [K03885; EC 1.6.5.9]
* ccoN (P8625_06635): cytochrome-c oxidase, cbb3-type subunit I [K15862; EC 7.1.1.9]
* ppk2 (P8625_16190): polyphosphate kinase 2 [K22468; EC 2.7.4.34]

## Modules complete in this genome
* Cytochrome c oxidase, cbb3-type (M00156)
* Cytochrome c oxidase, prokaryotes (M00155)
* F-type ATPase, prokaryotes and chloroplasts (M00157)
